# DNA damage response > DNA damage sensing and signalling

Organism: Elaeis guineensis
Source: MapMan bin assignment (PLAZA 5.0)

DNA damage response > DNA damage sensing and signalling > DNA double-strand break response kinase (ATM) (1):
- p5.00_sc00063_p0021

DNA damage response > DNA damage sensing and signalling > DNA damage response regulator (SOG1) (2):
p5.00_sc00004_p0398, p5.00_sc00073_p0049

DNA damage response > DNA damage sensing and signalling > DNA damage checkpoint activation (7):
p5.00_sc00153_p0030, p5.00_sc00089_p0022, p5.00_sc00070_p0105, p5.00_sc00013_p0212, p5.00_sc00045_p0118, p5.00_sc00053_p0064, p5.00_sc00089_p0023

Identifier: 14.1
Parent bin: DNA damage response
Child terms with annotated genes: DNA damage response > DNA damage sensing and signalling > DNA double-strand break response kinase (ATM) (1); DNA damage response > DNA damage sensing and signalling > DNA damage response regulator (SOG1) (2); DNA damage response > DNA damage sensing and signalling > DNA damage checkpoint activation (7)
